One subsystem of ecModel_batch_improved (Yeast-Species-GEMs, ec_Naumovozyma_castellii_GEM), a genome-scale metabolic model of Naumovozyma castellii: 284 reactions and 111 genes (part 2 of 2).

- 5.2411e-07 prot_G0VGV0 + pmet_r_0893 → 2-phospho-D-glyceric acid in the cytoplasm. phosphoglycerate mutase (No2), encoded by G0VGV0_NAUCC.
- pmet_r_0486 + 9.5785e-06 prot_G0VHC2 → 1,3-bisphospho-D-glycerate + H+ + NADH in the cytoplasm. glyceraldehyde-3-phosphate dehydrogenase (No2), encoded by G0VDX5_NAUCC.
- 8.25e-06 prot_G0VF72 + pmet_r_0018_REV → 2-oxoadipic acid + L-glutamate in the cytoplasm. 2-aminoadipate transaminase (reversible) (No2), encoded by G0VF72_NAUCC.
- 8.25e-06 prot_G0V7N2 + pmet_r_0018_REV → 2-oxoadipic acid + L-glutamate in the cytoplasm. 2-aminoadipate transaminase (reversible) (No3), encoded by G0V7N2_NAUCC.
- ATP + H+ + L-2-aminoadipate + NADPH → AMP + diphosphate + L-allysine + NADP(+) in the cytoplasm. L-aminoadipate-semialdehyde dehydrogenase (NADPH) (EC 1.2.1.31, 1.2.1.95, 2.7.8.7), encoded by G0VJU1_NAUCC and G0VEW7_NAUCC.
- pmet_r_0018 + 8.25e-06 prot_G0VF72 → 2-oxoglutarate + L-2-aminoadipate in the cytoplasm. 2-aminoadipate transaminase (No2), encoded by G0VF72_NAUCC.
- pmet_r_0018 + 8.25e-06 prot_G0V7N2 → 2-oxoglutarate + L-2-aminoadipate in the cytoplasm. 2-aminoadipate transaminase (No3), encoded by G0V7N2_NAUCC.
- pmet_r_0216 + 8.6266e-07 prot_G0V6N5 → L-glutamate + oxaloacetate in the cytoplasm. aspartate transaminase (No2), encoded by G0V6N5_NAUCC.
- H2O + L-histidinol phosphate → L-histidinol + phosphate in the cytoplasm. histidinol-phosphatase (EC 3.1.3.15), encoded by G0VA81_NAUCC.
- H2O + L-histidinol + 2 NAD → 3 H+ + L-histidine + 2 NADH in the cytoplasm. histidinol dehydrogenase (EC 1.1.1.23, 3.5.4.19, 3.6.1.31), encoded by G0VAT9_NAUCC.
- pmet_r_0659 + 4.7646e-06 prot_G0V7I2 → 2-oxoglutarate + CO2 + NADPH in the cytoplasm. isocitrate dehydrogenase (NADP) (No2), encoded by G0V7I2_NAUCC.
- pmet_r_0659 + 4.7646e-06 prot_G0VHE3 → 2-oxoglutarate + CO2 + NADPH in the cytoplasm. isocitrate dehydrogenase (NADP) (No3), encoded by G0VHE3_NAUCC.
- ATP + L-aspartate + L-citrulline + 0.0003575 prot_G0VCZ3 → (N(omega)-L-arginino)succinic acid + AMP + diphosphate + H+ in the cytoplasm. argininosuccinate synthase (No1), encoded by NCAS0C03640 [G0VCZ3_NAUCC].
- (N(omega)-L-arginino)succinic acid → fumarate + L-arginine in the cytoplasm. argininosuccinate lyase (EC 4.3.2.1), encoded by G0V7L2_NAUCC.
- fumarate + L-arginine → (N(omega)-L-arginino)succinic acid in the cytoplasm. argininosuccinate lyase (reversible) (EC 4.3.2.1), encoded by G0V7L2_NAUCC.
- (N(omega)-L-arginino)succinic acid + AMP + diphosphate + H+ + 0.0003575 prot_G0VCZ3 → ATP + L-aspartate + L-citrulline in the cytoplasm. argininosuccinate synthase (reversible) (No1), encoded by NCAS0C03640 [G0VCZ3_NAUCC].
- ATP + L-aspartate + 1.2237e-06 prot_G0VFW2 → 4-phospho-L-aspartate + ADP in the cytoplasm. aspartate kinase (No1), encoded by G0VFW2_NAUCC.
- 4-phospho-L-aspartate + H+ + NADPH → L-aspartate 4-semialdehyde + NADP(+) + phosphate in the cytoplasm. aspartate-semialdehyde dehydrogenase (EC 1.2.1.11), encoded by G0VBU8_NAUCC.
- H+ + L-aspartate 4-semialdehyde + NADH + 1.2302e-05 prot_G0V6U9 → L-homoserine + NAD in the cytoplasm. homoserine dehydrogenase (NADH) (No1), encoded by G0V6U9_NAUCC.
- ATP + L-homoserine → ADP + H+ + O-phospho-L-homoserine in the cytoplasm. homoserine kinase (EC 2.7.1.39), encoded by G0V6Y4_NAUCC.
- H2O + O-phospho-L-homoserine → L-threonine + phosphate in the cytoplasm. threonine synthase (EC 4.2.3.1), encoded by NCAS0H02370 [G0VJ68_NAUCC] or NCAS0H02370 [G0VJ68_NAUCC].
- L-threonine → 2-oxobutanoate + ammonium in the cytoplasm. L-threonine deaminase (EC 4.3.1.17, 4.3.1.19), encoded by NCAS0A15330 [G0V9E0_NAUCC] or G0VAW9_NAUCC.
- L-threonine → acetaldehyde + L-glycine in the cytoplasm. threonine aldolase (EC 4.1.2.48), encoded by G0V8R2_NAUCC.
- H+ + L-aspartate 4-semialdehyde + NADPH + 1.2302e-05 prot_G0V6U9 → L-homoserine + NADP(+) in the cytoplasm. homoserine dehydrogenase (NADP) (No1), encoded by G0V6U9_NAUCC.
- H2O + L-arginine + 5.1728e-07 prot_G0VCG1 → ornithine + urea in the cytoplasm. arginase (No1), encoded by G0VCG1_NAUCC.
- carbamoyl phosphate + ornithine → H+ + L-citrulline + phosphate in the cytoplasm. ornithine carbamoyltransferase (EC 2.1.3.3), encoded by G0V7Q0_NAUCC.
- 4.8393e-07 prot_G0V6N5 + pmet_r_0216_REV → 2-oxoglutarate + L-aspartate in the cytoplasm. aspartate transaminase (reversible) (No2), encoded by G0V6N5_NAUCC.
- pmet_r_0958 + 4.6296e-06 prot_G0VIY1 → ADP + H+ + oxaloacetate + phosphate in the cytoplasm. pyruvate carboxylase (No2), encoded by G0VIY1_NAUCC.
- 1.7581e-05 prot_G0VD09 + pmet_r_0502_REV → L-serine + THF in the cytoplasm. glycine hydroxymethyltransferase (reversible) (No2), encoded by G0VD09_NAUCC.
- methanethiol + O-acetyl-L-homoserine → acetate + H+ + L-methionine in the cytoplasm. O-acetylhomoserine (thiol)-lyase (EC 2.5.1.47, 2.5.1.49), encoded by G0V6P3_NAUCC.
- ATP + H2O + L-methionine + 7.21501e-10 prot_G0VAS2 → diphosphate + phosphate + S-adenosyl-L-methionine in the cytoplasm. methionine adenosyltransferase (No1), encoded by NCAS0B08650 [G0VAS2_NAUCC].
- hydrogen sulfide + O-acetyl-L-homoserine → acetate + H+ + L-homocysteine in the cytoplasm. O-acetylhomoserine (thiol)-lyase (EC 2.5.1.47, 2.5.1.49), encoded by G0V6P3_NAUCC.
- 5-methyltetrahydropteroyltri-L-glutamic acid + L-homocysteine → L-methionine + tetrahydropteroyltri-L-glutamic acid in the cytoplasm. 5-methyltetrahydropteroyltriglutamate-homocysteine S-methyltransferase (EC 2.1.1.14), encoded by G0V939_NAUCC.
- 5-methyltetrahydrofolate + L-homocysteine → H+ + L-methionine + THF in the cytoplasm. methionine synthase (EC 2.1.1.14), encoded by G0V939_NAUCC.
- N-(5-phospho-beta-D-ribosyl)anthranilate → 1-(2-carboxyphenylamino)-1-deoxy-D-ribulose 5-phosphate in the cytoplasm. phosphoribosylanthranilate isomerase (EC 5.3.1.24), encoded by G0VFE4_NAUCC.
- 1-(2-carboxyphenylamino)-1-deoxy-D-ribulose 5-phosphate + H+ → 1-C-(indol-3-yl)glycerol 3-phosphate + CO2 + H2O in the cytoplasm. indole-3-glycerol-phosphate synthase (EC 4.1.1.48, 4.1.3.27), encoded by G0VHD7_NAUCC.
- D-erythrose 4-phosphate + H2O + phosphoenolpyruvate → pmet_r_0020 in the mitochondrion. 2-deoxy-D-arabino-heptulosonate 7-phosphate synthetase (arm), encoded by G0V816_NAUCC or G0VIU8_NAUCC.
- pmet_r_0020 [mitochondrion] + 2.3742e-05 prot_G0V816 [cytoplasm] → 7-phospho-2-dehydro-3-deoxy-D-arabino-heptonic acid [mitochondrion] + phosphate [mitochondrion]. 2-deoxy-D-arabino-heptulosonate 7-phosphate synthetase (No1), encoded by G0V816_NAUCC.
- pmet_r_0020 [mitochondrion] + 2.3742e-05 prot_G0VIU8 [cytoplasm] → 7-phospho-2-dehydro-3-deoxy-D-arabino-heptonic acid [mitochondrion] + phosphate [mitochondrion]. 2-deoxy-D-arabino-heptulosonate 7-phosphate synthetase (No2), encoded by G0VIU8_NAUCC.
- (2S)-2-isopropyl-3-oxosuccinate [mitochondrion] + H+ [mitochondrion] + 2.2474e-07 prot_G0VL14 [cytoplasm] → 4-methyl-2-oxopentanoate [mitochondrion] + CO2 [mitochondrion]. 2-oxo-4-methyl-3-carboxypentanoate decarboxylation (No1), encoded by G0VL14_NAUCC.
- 4-methyl-2-oxopentanoate [mitochondrion] + L-glutamate [mitochondrion] + 2.584e-07 prot_G0VL14 [cytoplasm] → 2-oxoglutarate [mitochondrion] + L-leucine [mitochondrion]. leucine transaminase (reversible) (No1), encoded by G0VL14_NAUCC.
- 2-oxoglutarate + L-alanine → L-glutamate + pyruvate in the mitochondrion. L-alanine transaminase (EC 2.6.1.2), encoded by G0VBZ1_NAUCC or G0V9H0_NAUCC.
- 2-acetamido-5-oxopentanoate + L-glutamate → 2-oxoglutarate + N(2)-acetyl-L-ornithine in the mitochondrion. acteylornithine transaminase (EC 2.6.1.11), encoded by G0VD67_NAUCC.
- 2-oxoglutarate + acetyl-CoA + H2O → CoA + H+ + homocitrate in the mitochondrion. homocitrate synthase (EC 2.3.3.14), encoded by NCAS0E03640 [G0VG15_NAUCC] or NCAS0E03640 [G0VG15_NAUCC].
- homocitrate [mitochondrion] + 0.00011111 prot_G0VBM4 [cytoplasm] → but-1-ene-1,2,4-tricarboxylic acid [mitochondrion] + H2O [mitochondrion]. 2-methylcitrate dehydratase (No1), encoded by G0VBM4_NAUCC.
- but-1-ene-1,2,4-tricarboxylic acid + H2O → pmet_r_0542 in the mitochondrion. homoacontinate hydratase (arm), encoded by G0VBM4_NAUCC or G0V6Q4_NAUCC or G0VG80_NAUCC.
- 0.00011111 prot_G0VBM4 [cytoplasm] + pmet_r_0542 [mitochondrion] → homoisocitrate [mitochondrion]. homoacontinate hydratase (No1), encoded by G0VBM4_NAUCC.
- homoisocitrate + NAD → 2-oxoadipic acid + CO2 + H+ + NADH in the mitochondrion. homoisocitrate dehydrogenase (EC 1.1.1.87), encoded by G0V9U2_NAUCC.
- homoisocitrate → pmet_r_0542_REV in the mitochondrion. homoacontinate hydratase (reversible) (arm), encoded by G0VBM4_NAUCC or G0V6Q4_NAUCC or G0VG80_NAUCC.
- 0.00011111 prot_G0VBM4 [cytoplasm] + pmet_r_0542_REV [mitochondrion] → but-1-ene-1,2,4-tricarboxylic acid [mitochondrion] + H2O [mitochondrion]. homoacontinate hydratase (reversible) (No1), encoded by G0VBM4_NAUCC.
- but-1-ene-1,2,4-tricarboxylic acid [mitochondrion] + H2O [mitochondrion] + 0.00011111 prot_G0VBM4 [cytoplasm] → homocitrate [mitochondrion]. 2-methylcitrate dehydratase (reversible) (No1), encoded by G0VBM4_NAUCC.
- 1.382e-10 prot_G0V6Q4 [cytoplasm] + pmet_r_0542_REV [mitochondrion] → but-1-ene-1,2,4-tricarboxylic acid [mitochondrion] + H2O [mitochondrion]. homoacontinate hydratase (reversible) (No2), encoded by G0V6Q4_NAUCC.
- 1.382e-10 prot_G0VG80 [cytoplasm] + pmet_r_0542_REV [mitochondrion] → but-1-ene-1,2,4-tricarboxylic acid [mitochondrion] + H2O [mitochondrion]. homoacontinate hydratase (reversible) (No3), encoded by G0VG80_NAUCC.
- 0.00037037 prot_G0V6Q4 [cytoplasm] + pmet_r_0542 [mitochondrion] → homoisocitrate [mitochondrion]. homoacontinate hydratase (No2), encoded by G0V6Q4_NAUCC.
- 0.00037037 prot_G0VG80 [cytoplasm] + pmet_r_0542 [mitochondrion] → homoisocitrate [mitochondrion]. homoacontinate hydratase (No3), encoded by G0VG80_NAUCC.
- 2-oxoglutarate [mitochondrion] + L-isoleucine [mitochondrion] + 2.584e-07 prot_G0VL14 [cytoplasm] → (S)-3-methyl-2-oxopentanoate [mitochondrion] + L-glutamate [mitochondrion]. isoleucine transaminase (No1), encoded by G0VL14_NAUCC.
- (S)-3-methyl-2-oxopentanoate [mitochondrion] + L-glutamate [mitochondrion] + 2.584e-07 prot_G0VL14 [cytoplasm] → 2-oxoglutarate [mitochondrion] + L-isoleucine [mitochondrion]. isoleucine transaminase (reversible) (No1), encoded by G0VL14_NAUCC.
- 2-oxoglutarate [mitochondrion] + erythro-4-hydroxy-L-glutamic acid [mitochondrion] + 8.6266e-07 prot_G0V6N5 [cytoplasm] → 4-hydroxy-2-oxoglutarate [mitochondrion] + L-glutamate [mitochondrion]. L-erythro-4-hydroxyglutamate:2-oxoglutarate aminotransferase (No1), encoded by G0V6N5_NAUCC.
- L-glutamate + pyruvate → 2-oxoglutarate + L-alanine in the mitochondrion. L-alanine transaminase (reversible) (EC 2.6.1.2), encoded by G0VBZ1_NAUCC or G0V9H0_NAUCC.
- 2-oxoglutarate [mitochondrion] + L-leucine [mitochondrion] + 3.0933e-07 prot_G0VL14 [cytoplasm] → 4-methyl-2-oxopentanoate [mitochondrion] + L-glutamate [mitochondrion]. leucine transaminase (No1), encoded by G0VL14_NAUCC.
- L-glutamate [mitochondrion] + oxaloacetate [mitochondrion] + 4.8393e-07 prot_G0V6N5 [cytoplasm] → 2-oxoglutarate [mitochondrion] + L-aspartate [mitochondrion]. aspartate transaminase (No1), encoded by G0V6N5_NAUCC.
- 2-oxoglutarate [mitochondrion] + L-valine [mitochondrion] + 2.2474e-07 prot_G0VL14 [cytoplasm] → 3-methyl-2-oxobutanoate [mitochondrion] + L-glutamate [mitochondrion]. valine transaminase, mitochondiral (No1), encoded by G0VL14_NAUCC.
- 3-methyl-2-oxobutanoate + acetyl-CoA + H2O → 2-isopropylmalate + CoA + H+ in the mitochondrion. 2-isopropylmalate synthase (EC 2.3.3.13), encoded by G0VA45_NAUCC.
- 3-methyl-2-oxobutanoate [mitochondrion] + L-glutamate [mitochondrion] + 2.584e-07 prot_G0VL14 [cytoplasm] → 2-oxoglutarate [mitochondrion] + L-valine [mitochondrion]. valine transaminase, mitochondiral (reversible) (No1), encoded by G0VL14_NAUCC.
- acetyl-CoA + L-glutamate → pmet_r_0761 in the mitochondrion. N-acteylglutamate synthase (arm), encoded by G0V7P0_NAUCC or G0V7C5_NAUCC.
- pmet_r_0761 [mitochondrion] + 1.1273e-06 prot_G0V7P0 [cytoplasm] → CoA [mitochondrion] + H+ [mitochondrion] + N-acetyl-L-glutamate [mitochondrion]. N-acteylglutamate synthase (No1), encoded by G0V7P0_NAUCC.
- ATP + N-acetyl-L-glutamate → ADP + N-acetyl-L-gamma-glutamyl phosphate in the mitochondrion. acetylglutamate kinase (EC 1.2.1.38, 2.7.2.8), encoded by G0VFX8_NAUCC.
- H+ + N-acetyl-L-gamma-glutamyl phosphate + NADPH → 2-acetamido-5-oxopentanoate + NADP(+) + phosphate in the mitochondrion. N-acetyl-g-glutamyl-phosphate reductase (EC 1.2.1.38, 2.7.2.8), encoded by G0VFX8_NAUCC.
- isocitrate + NADP(+) → pmet_r_2131 in the mitochondrion. isocitrate dehydrogenase (arm), encoded by G0V5S1_NAUCC or G0V7I2_NAUCC or G0VHE3_NAUCC.
- 4.7646e-06 prot_G0V5S1 [cytoplasm] + pmet_r_2131 [mitochondrion] → 2-oxoglutarate [mitochondrion] + CO2 [mitochondrion] + NADPH [mitochondrion]. isocitrate dehydrogenase (No1), encoded by G0V5S1_NAUCC.
- 4.7646e-06 prot_G0V7I2 [cytoplasm] + pmet_r_2131 [mitochondrion] → 2-oxoglutarate [mitochondrion] + CO2 [mitochondrion] + NADPH [mitochondrion]. isocitrate dehydrogenase (No2), encoded by G0V7I2_NAUCC.
- 4.7646e-06 prot_G0VHE3 [cytoplasm] + pmet_r_2131 [mitochondrion] → 2-oxoglutarate [mitochondrion] + CO2 [mitochondrion] + NADPH [mitochondrion]. isocitrate dehydrogenase (No3), encoded by G0VHE3_NAUCC.
- CoA + H+ + N-acetyl-L-glutamate → pmet_r_0761_REV in the mitochondrion. N-acteylglutamate synthase (reversible) (arm), encoded by G0V7P0_NAUCC or G0V7C5_NAUCC.
- 1.1273e-06 prot_G0V7P0 [cytoplasm] + pmet_r_0761_REV [mitochondrion] → acetyl-CoA [mitochondrion] + L-glutamate [mitochondrion]. N-acteylglutamate synthase (reversible) (No1), encoded by G0V7P0_NAUCC.
- acetyl-CoA + H2O + oxaloacetate → citrate + CoA + H+ in the mitochondrion. citrate synthase (EC 2.3.3.1), encoded by G0VDD3_NAUCC or G0VAN3_NAUCC.
- citrate → pmet_r_0302 in the mitochondrion. citrate to cis-aconitate(3-) (arm), encoded by G0V6Q4_NAUCC or G0VG80_NAUCC.
- 1.382e-10 prot_G0V6Q4 [cytoplasm] + pmet_r_0302 [mitochondrion] → cis-aconitate [mitochondrion] + H2O [mitochondrion]. citrate to cis-aconitate(3-) (No1), encoded by G0V6Q4_NAUCC.
- cis-aconitate + H2O → pmet_r_0280 in the mitochondrion. cis-aconitate(3-) to isocitrate (arm), encoded by G0V6Q4_NAUCC or G0VG80_NAUCC.
- pmet_r_0280 [mitochondrion] + 1.382e-10 prot_G0V6Q4 [cytoplasm] → isocitrate [mitochondrion]. cis-aconitate(3-) to isocitrate (No1), encoded by G0V6Q4_NAUCC.
- isocitrate + NAD → 2-oxoglutarate + CO2 + NADH in the mitochondrion. isocitrate dehydrogenase (NAD+) (EC 1.1.1.41), encoded by G0V9U6_NAUCC and G0VJ56_NAUCC.
- isocitrate → pmet_r_0280_REV in the mitochondrion. cis-aconitate(3-) to isocitrate (reversible) (arm), encoded by G0V6Q4_NAUCC or G0VG80_NAUCC.
- 1.382e-10 prot_G0V6Q4 [cytoplasm] + pmet_r_0280_REV [mitochondrion] → cis-aconitate [mitochondrion] + H2O [mitochondrion]. cis-aconitate(3-) to isocitrate (reversible) (No1), encoded by G0V6Q4_NAUCC.
- cis-aconitate + H2O → pmet_r_0302_REV in the mitochondrion. citrate to cis-aconitate(3-) (reversible) (arm), encoded by G0V6Q4_NAUCC or G0VG80_NAUCC.
- 1.382e-10 prot_G0V6Q4 [cytoplasm] + pmet_r_0302_REV [mitochondrion] → citrate [mitochondrion]. citrate to cis-aconitate(3-) (reversible) (No1), encoded by G0V6Q4_NAUCC.
- 1.382e-10 prot_G0VG80 [cytoplasm] + pmet_r_0302_REV [mitochondrion] → citrate [mitochondrion]. citrate to cis-aconitate(3-) (reversible) (No2), encoded by G0VG80_NAUCC.
- 1.382e-10 prot_G0VG80 [cytoplasm] + pmet_r_0280_REV [mitochondrion] → cis-aconitate [mitochondrion] + H2O [mitochondrion]. cis-aconitate(3-) to isocitrate (reversible) (No2), encoded by G0VG80_NAUCC.
- pmet_r_0280 [mitochondrion] + 1.382e-10 prot_G0VG80 [cytoplasm] → isocitrate [mitochondrion]. cis-aconitate(3-) to isocitrate (No2), encoded by G0VG80_NAUCC.
- 1.382e-10 prot_G0VG80 [cytoplasm] + pmet_r_0302 [mitochondrion] → cis-aconitate [mitochondrion] + H2O [mitochondrion]. citrate to cis-aconitate(3-) (No2), encoded by G0VG80_NAUCC.
- L-glutamate [mitochondrion] + N(2)-acetyl-L-ornithine [mitochondrion] + 1.1273e-06 prot_G0V7C5 [cytoplasm] → N-acetyl-L-glutamate [mitochondrion] + ornithine [mitochondrion]. ornithine transacetylase (No1), encoded by G0V7C5_NAUCC.
- 1.1273e-06 prot_G0V7C5 [cytoplasm] + pmet_r_0761_REV [mitochondrion] → acetyl-CoA [mitochondrion] + L-glutamate [mitochondrion]. N-acteylglutamate synthase (reversible) (No2), encoded by G0V7C5_NAUCC.
- pmet_r_0761 [mitochondrion] + 1.1273e-06 prot_G0V7C5 [cytoplasm] → CoA [mitochondrion] + H+ [mitochondrion] + N-acetyl-L-glutamate [mitochondrion]. N-acteylglutamate synthase (No2), encoded by G0V7C5_NAUCC.
- 2-oxobutanoate + H+ + pyruvate → pmet_r_0016 in the mitochondrion. 2-aceto-2-hydroxybutanoate synthase (arm), encoded by (G0VDA9_NAUCC and NCAS0F01500 [G0VGL3_NAUCC]) or (G0VDA9_NAUCC and NCAS0A04320 [G0V698_NAUCC]) or NCAS0F01500 [G0VGL3_NAUCC] or NCAS0A04320 [G0V698_NAUCC].
- pmet_r_0016 [mitochondrion] + 1.7253e-05 prot_G0VDA9 [cytoplasm] + 1.7253e-05 prot_G0VGL3 [cytoplasm] → (S)-2-acetyl-2-hydroxybutanoate [mitochondrion] + CO2 [mitochondrion]. 2-aceto-2-hydroxybutanoate synthase (No1), encoded by G0VDA9_NAUCC and NCAS0F01500 [G0VGL3_NAUCC].
- (S)-2-acetyl-2-hydroxybutanoate [mitochondrion] + H+ [mitochondrion] + NADPH [mitochondrion] + 0.00039683 prot_G0VKQ6 [cytoplasm] → (2R,3R)-2,3-dihydroxy-3-methylpentanoate [mitochondrion] + NADP(+) [mitochondrion]. ketol-acid reductoisomerase (2-aceto-2-hydroxybutanoate) (No1), encoded by G0VKQ6_NAUCC.
- (2R,3R)-2,3-dihydroxy-3-methylpentanoate → (S)-3-methyl-2-oxopentanoate + H2O in the mitochondrion. dihydroxy-acid dehydratase (2,3-dihydroxy-3-methylpentanoate) (EC 4.2.1.9), encoded by G0VDW5_NAUCC.
- pmet_r_0016 [mitochondrion] + 1.7253e-05 prot_G0VDA9 [cytoplasm] + 1.7253e-05 prot_G0V698 [cytoplasm] → (S)-2-acetyl-2-hydroxybutanoate [mitochondrion] + CO2 [mitochondrion]. 2-aceto-2-hydroxybutanoate synthase (No2), encoded by G0VDA9_NAUCC and NCAS0A04320 [G0V698_NAUCC].
- pmet_r_0016 [mitochondrion] + 1.7253e-05 prot_G0VGL3 [cytoplasm] → (S)-2-acetyl-2-hydroxybutanoate [mitochondrion] + CO2 [mitochondrion]. 2-aceto-2-hydroxybutanoate synthase (No3), encoded by NCAS0F01500 [G0VGL3_NAUCC].
- pmet_r_0016 [mitochondrion] + 1.7253e-05 prot_G0V698 [cytoplasm] → (S)-2-acetyl-2-hydroxybutanoate [mitochondrion] + CO2 [mitochondrion]. 2-aceto-2-hydroxybutanoate synthase (No4), encoded by NCAS0A04320 [G0V698_NAUCC].
- H+ + 2 pyruvate → pmet_r_0097 in the mitochondrion. acetolactate synthase (arm), encoded by (G0VDA9_NAUCC and NCAS0F01500 [G0VGL3_NAUCC]) or (G0VDA9_NAUCC and NCAS0A04320 [G0V698_NAUCC]) or NCAS0F01500 [G0VGL3_NAUCC] or NCAS0A04320 [G0V698_NAUCC].
- 3.4507e-05 prot_G0VDA9 [cytoplasm] + 3.4507e-05 prot_G0VGL3 [cytoplasm] + pmet_r_0097 [mitochondrion] → 2-acetyllactic acid [mitochondrion] + CO2 [mitochondrion]. acetolactate synthase (No1), encoded by G0VDA9_NAUCC and NCAS0F01500 [G0VGL3_NAUCC].
- 2-acetyllactic acid [mitochondrion] + H+ [mitochondrion] + NADPH [mitochondrion] + 0.00039683 prot_G0VKQ6 [cytoplasm] → (R)-2,3-dihydroxy-3-methylbutanoate [mitochondrion] + NADP(+) [mitochondrion]. acetohydroxy acid isomeroreductase (No1), encoded by G0VKQ6_NAUCC.
- (R)-2,3-dihydroxy-3-methylbutanoate → 3-methyl-2-oxobutanoate + H2O in the mitochondrion. dihydroxy-acid dehydratase (2,3-dihydroxy-3-methylbutanoate) (EC 4.2.1.9), encoded by G0VDW5_NAUCC.
- 3.4507e-05 prot_G0VDA9 [cytoplasm] + 3.4507e-05 prot_G0V698 [cytoplasm] + pmet_r_0097 [mitochondrion] → 2-acetyllactic acid [mitochondrion] + CO2 [mitochondrion]. acetolactate synthase (No2), encoded by G0VDA9_NAUCC and NCAS0A04320 [G0V698_NAUCC].
- 3.4507e-05 prot_G0VGL3 [cytoplasm] + pmet_r_0097 [mitochondrion] → 2-acetyllactic acid [mitochondrion] + CO2 [mitochondrion]. acetolactate synthase (No3), encoded by NCAS0F01500 [G0VGL3_NAUCC].
- 3.4507e-05 prot_G0V698 [cytoplasm] + pmet_r_0097 [mitochondrion] → 2-acetyllactic acid [mitochondrion] + CO2 [mitochondrion]. acetolactate synthase (No4), encoded by NCAS0A04320 [G0V698_NAUCC].
- isocitrate + NADP(+) → pmet_r_0661 in the peroxisome. isocitrate dehydrogenase (NADP+), peroxisomal (arm), encoded by G0V5S1_NAUCC or G0V7I2_NAUCC or G0VHE3_NAUCC.
- 4.7646e-06 prot_G0V5S1 [cytoplasm] + pmet_r_0661 [peroxisome] → 2-oxoglutarate [peroxisome] + CO2 [peroxisome] + NADPH [peroxisome]. isocitrate dehydrogenase (NADP+), peroxisomal (No1), encoded by G0V5S1_NAUCC.
- 2-oxoglutarate [peroxisome] + L-aspartate [peroxisome] + 8.6266e-07 prot_G0V683 [cytoplasm] → L-glutamate [peroxisome] + oxaloacetate [peroxisome]. aspartate transaminase (No1), encoded by G0V683_NAUCC.
- 3-(4-hydroxyphenyl)pyruvate [peroxisome] + L-glutamate [peroxisome] + 1.9841e-05 prot_G0V683 [cytoplasm] → 2-oxoglutarate [peroxisome] + L-tyrosine [peroxisome]. tyrosine transaminase (No1), encoded by G0V683_NAUCC.
- 2-oxoglutarate [peroxisome] + erythro-4-hydroxy-L-glutamic acid [peroxisome] + 8.6266e-07 prot_G0V683 [cytoplasm] → 4-hydroxy-2-oxoglutarate [peroxisome] + L-glutamate [peroxisome]. L-erythro-4-hydroxyglutamate:2-oxoglutarate aminotransferase (No1), encoded by G0V683_NAUCC.
- L-glutamate [peroxisome] + oxaloacetate [peroxisome] + 4.8393e-07 prot_G0V683 [cytoplasm] → 2-oxoglutarate [peroxisome] + L-aspartate [peroxisome]. aspartate transaminase (reversible) (No1), encoded by G0V683_NAUCC.
- acetyl-CoA + H2O + oxaloacetate → citrate + CoA + H+ in the peroxisome. citrate synthase, peroxisomal (EC 2.3.3.16), encoded by G0VDD3_NAUCC.
- 4.7646e-06 prot_G0V7I2 [cytoplasm] + pmet_r_0661 [peroxisome] → 2-oxoglutarate [peroxisome] + CO2 [peroxisome] + NADPH [peroxisome]. isocitrate dehydrogenase (NADP+), peroxisomal (No2), encoded by G0V7I2_NAUCC.
- 4.7646e-06 prot_G0VHE3 [cytoplasm] + pmet_r_0661 [peroxisome] → 2-oxoglutarate [peroxisome] + CO2 [peroxisome] + NADPH [peroxisome]. isocitrate dehydrogenase (NADP+), peroxisomal (No3), encoded by G0VHE3_NAUCC.
- 1-pyrroline-3-hydroxy-5-carboxylic acid + 2 H+ + NADPH + 4.0026e-07 prot_G0V9A6 → L-proline + NADP(+) in the cytoplasm. L-hydroxyproline reductase (NADP) (No1), encoded by G0V9A6_NAUCC.
- L-threonine [mitochondrion] + 9.6787e-07 prot_G0V931 [cytoplasm] → 2-oxobutanoate [mitochondrion] + ammonium [mitochondrion]. L-threonine deaminase (No1), encoded by G0V931_NAUCC.
- 1-pyrroline-5-carboxylate + 2 H+ + NADPH + 4.0026e-07 prot_G0V9A6 → L-proline + NADP(+) in the cytoplasm. pyrroline-5-carboxylate reductase (No1), encoded by G0V9A6_NAUCC.
- citrate → pmet_r_0303 in the cytoplasm. citrate to cis-aconitate(3-), cytoplasmic (arm), encoded by G0V6Q4_NAUCC or G0VG80_NAUCC.
- 1.382e-10 prot_G0V6Q4 + pmet_r_0303 → cis-aconitate + H2O in the cytoplasm. citrate to cis-aconitate(3-), cytoplasmic (No1), encoded by G0V6Q4_NAUCC.
- cis-aconitate + H2O → pmet_r_2305 in the cytoplasm. cis-aconitate(3-) to isocitrate (arm), encoded by G0V6Q4_NAUCC or G0VG80_NAUCC.
- 1.382e-10 prot_G0V6Q4 + pmet_r_2305 → isocitrate in the cytoplasm. cis-aconitate(3-) to isocitrate (No1), encoded by G0V6Q4_NAUCC.
- isocitrate → pmet_r_2305_REV in the cytoplasm. cis-aconitate(3-) to isocitrate (reversible) (arm), encoded by G0V6Q4_NAUCC or G0VG80_NAUCC.
- 1.382e-10 prot_G0V6Q4 + pmet_r_2305_REV → cis-aconitate + H2O in the cytoplasm. cis-aconitate(3-) to isocitrate (reversible) (No1), encoded by G0V6Q4_NAUCC.
- cis-aconitate + H2O → pmet_r_0303_REV in the cytoplasm. citrate to cis-aconitate(3-), cytoplasmic (reversible) (arm), encoded by G0V6Q4_NAUCC or G0VG80_NAUCC.
- 1.382e-10 prot_G0V6Q4 + pmet_r_0303_REV → citrate in the cytoplasm. citrate to cis-aconitate(3-), cytoplasmic (reversible) (No1), encoded by G0V6Q4_NAUCC.
- 1.382e-10 prot_G0VG80 + pmet_r_0303_REV → citrate in the cytoplasm. citrate to cis-aconitate(3-), cytoplasmic (reversible) (No2), encoded by G0VG80_NAUCC.
- 1.382e-10 prot_G0VG80 + pmet_r_2305_REV → cis-aconitate + H2O in the cytoplasm. cis-aconitate(3-) to isocitrate (reversible) (No2), encoded by G0VG80_NAUCC.
- 1.382e-10 prot_G0VG80 + pmet_r_2305 → isocitrate in the cytoplasm. cis-aconitate(3-) to isocitrate (No2), encoded by G0VG80_NAUCC.
- 1.382e-10 prot_G0VG80 + pmet_r_0303 → cis-aconitate + H2O in the cytoplasm. citrate to cis-aconitate(3-), cytoplasmic (No2), encoded by G0VG80_NAUCC.
- L-serine + THF → pmet_r_0503 in the mitochondrion. glycine hydroxymethyltransferase (arm), encoded by G0VA89_NAUCC or G0VD09_NAUCC.
- 1.8519e-05 prot_G0VA89 [cytoplasm] + pmet_r_0503 [mitochondrion] → 5,10-methylenetetrahydrofolate [mitochondrion] + H2O [mitochondrion] + L-glycine [mitochondrion]. glycine hydroxymethyltransferase (No1), encoded by G0VA89_NAUCC.
- 5,10-methylenetetrahydrofolate + H2O + L-glycine → pmet_r_0503_REV in the mitochondrion. glycine hydroxymethyltransferase (reversible) (arm), encoded by G0VA89_NAUCC or G0VD09_NAUCC.
- 1.7581e-05 prot_G0VA89 [cytoplasm] + pmet_r_0503_REV [mitochondrion] → L-serine [mitochondrion] + THF [mitochondrion]. glycine hydroxymethyltransferase (reversible) (No1), encoded by G0VA89_NAUCC.
- 1.7581e-05 prot_G0VD09 [cytoplasm] + pmet_r_0503_REV [mitochondrion] → L-serine [mitochondrion] + THF [mitochondrion]. glycine hydroxymethyltransferase (reversible) (No2), encoded by G0VD09_NAUCC.
- 1.8519e-05 prot_G0VD09 [cytoplasm] + pmet_r_0503 [mitochondrion] → 5,10-methylenetetrahydrofolate [mitochondrion] + H2O [mitochondrion] + L-glycine [mitochondrion]. glycine hydroxymethyltransferase (No2), encoded by G0VD09_NAUCC.

Subsystem: Biosynthesis of amino acids